Organism: Cohnella faecalis. Proteins placed by automatic annotation (unreviewed entries).

Other members. Genes: D3H35_09170 (A0A398CNB6), D3H35_09195 (A0A398CTS1)

Pathway: UDP-alpha-D-xylose biosynthesis (nucleotide-sugar biosynthesis) in Cohnella faecalis.
